Aminobenzoate degradation in Brucella ovis (strain ATCC 25840 / 63/290 / NCTC 10512)
Subsystem of Path2Models BMID000000141488, a genome-scale metabolic model of Brucella ovis (strain ATCC 25840 / 63/290 / NCTC 10512). It holds 5 reactions and 6 genes.
The model assigns no subsystems; reactions are grouped by the KEGG pathway of their KEGG reaction, so a group may be only a fragment of its pathway. Arrows are two-way because the pipeline did not curate directions.

1. (S)-3-Hydroxybutanoyl-CoA hydro-lyase, EC 4.2.1.-, 4.2.1.116, 4.2.1.17, 4.2.1.55
   H2O + crotonoyl-CoA(4-) <=> (S)-3-hydroxybutanoyl-CoA(4-)  (intracellular)
   Genes: BOV_RS10315 or BOV_RS14105 or MetaCyc_GH2V_1965_MONOMER

2. 4-Nitrophenyl phosphate phosphohydrolase, EC 3.1.3.1, 3.1.3.2, 3.1.3.41
   H2O + 4-nitrophenyl phosphate <=> H(+) + 4-nitrophenolate + phosphate  (intracellular)
   Genes: phoA

3. Anthranilate,NADH:oxygen oxidoreductase (1,2-hydroxylating, deaminating, decarboxylating), EC 1.14.12.1
   3 H(+) + NADH(2-) + anthranilate + dioxygen <=> CO(2) + NH4(+) + catechol + NAD(+)  (intracellular)
   Genes: BOV_RS13795

4. Anthranilate,NADPH:oxygen oxidoreductase (1,2-hydroxylating, deaminating, decarboxylating), EC 1.14.12.1
   3 H(+) + anthranilate + dioxygen + NADPH <=> CO(2) + NH4(+) + catechol + NADP(+)  (intracellular)
   Genes: BOV_RS13795

5. Acylamide aminohydrolase, EC 3.5.1.13, 3.5.1.4, 3.5.5.1
   H2O + benzamide <=> NH4(+) + benzoate  (intracellular)
   Genes: BOV_RS10805